Chorismate biosynthesis in Silvanigrella aquatica

Class: Metabolic intermediate biosynthesis. Proteins placed by automatic annotation (unreviewed entries).

Sub-pathway: chorismate from D-erythrose 4-phosphate and phosphoenolpyruvate
Step 3 of 7: 3-dehydroquinate dehydratase (EC 4.2.1.10). Genes: aroQ (AXG55_03055, A0A1L4CYD7)
  3-dehydroquinate = 3-dehydroshikimate + H2O [RHEA:21096]
Step 5 of 7: shikimate kinase (EC 2.7.1.71). Genes: aroK (AXG55_04715, A0A1L4CZ66)
  shikimate + ATP = 3-phosphoshikimate + ADP + H(+) [RHEA:13121]
Step 6 of 7: 3-phosphoshikimate 1-carboxyvinyltransferase (EC 2.5.1.19). Genes: AXG55_06785 (A0A1L4D0A0)
  3-phosphoshikimate + phosphoenolpyruvate = 5-O-(1-carboxyvinyl)-3-phosphoshikimate + phosphate [RHEA:21256]
Step 7 of 7: chorismate synthase (EC 4.2.3.5). Genes: aroC (AXG55_06790, A0A1L4D0B9)
  5-O-(1-carboxyvinyl)-3-phosphoshikimate = chorismate + phosphate [RHEA:21020]
